Glycoside Hydrolase family GH13 (part 1 of 4)

CAZy family.
Mechanism: Retaining a
Clan: GH-H
3D Structure Status: ( β / α ) 8 barrel
Catalytic Nucleophile/Base: Asp (experimental)
Catalytic Proton Donor: Glu (experimental)
Note: New: many members have been assigned to subfamilies as described by Stam et al. (2006) Protein Eng Des Sel. 19, 555-562 (PMID: 17085431)

Activities (name, then the residues and bonds around the reacting bond, then the reactant):
EC 3.2.1.1: amylose endo-a-1,4-glucosidase aDGlcp 1,4 aDGlcp 1,4 aDGlcp 1,4 aDGlcp H2O
EC 3.2.1.3: amylose exo-a-1,4-glucosidase [aDGlcp 1,4 aDGlcp 1,4 aDGlcp H2O
EC 3.2.1.10: oligo exo-a-1,6-glucosidase [aDGlcp 1,6 aDGlcp 1,X aDGlcp H2O
EC 3.2.1.20: a-glucosidase [aDGlcp 1,X alcohol H2O
EC 3.2.1.28: trehalose a-1,1-glucosidase [aDGlcp 1,1 aDGlcp] H2O
EC 3.2.1.41: pullulan endo-a-1,6-glucosidase aDGlcp 1,4 aDGlcp 1,6 aDGlcp 1,4 aDGlcp H2O
EC 3.2.1.48: sucrose a-1,2-glucosidase [aDGlcp 1,2 bDFruf] H2O
EC 3.2.1.54: cyclomaltodextrin endo-a-1,4-glucosidase aDGlcp 1,4 aDGlcp 1,4 aDGlcp 1,4 aDGlcp(cyclic) H2O
EC 3.2.1.60: amylose exo-a-1,4-glucotetraosidase [(aDGlcp)3 1,4 aDGlcp 1,4 aDGlcp 1,4 aDGlcp H2O
EC 3.2.1.68: starch endo-a-1,6-glucosidase aDGlcp 1,4 aDGlcp 1,6 (aDGlcp-1,4)aDGlcp 1,4 aDGlcp H2O
EC 3.2.1.70: dextran exo-a-1,6-glucosidase [aDGlcp 1,6 aDGlcp 1,6 aDGlcp H2O
EC 3.2.1.93: phosphotrehalose a-1,1-(6 phospho)-glucosidase [aDGlcp_6P 1,1 aDGlcp] H2O
EC 3.2.1.98: amylose exo-a-1,4-glucohexaosidase [(aDGlcp)5 1,4 aDGlcp 1,4 aDGlcp 1,4 aDGlcp H2O
EC 3.2.1.116: amylose exo-a-1,4-glucotriosidase [(aDGlcp-1,4)aDGlcp 1,4 aDGlcp 1,4 aDGlcp 1,4 aDGlcp H2O
EC 3.2.1.133: amylose exo-a-1,4-glucobiosidase [aDGlcp 1,4 aDGlcp 1,4 aDGlcp 1,4 aDGlcp H2O
EC 3.2.1.135: pullulan exo-a-1,4-panosidase [(aDGlcp-1,6)aDGlcp 1,4 aDGlcp 1,4 aDGlcp 1,4 aDGlcp H2O
EC 3.2.1.141: maltotrehalose a-1,4-glucosidase aDGlcp 1,4 aDGlcp 1,4 aDGlcp 1,1 aDGlcp] H2O
EC 3.2.1.-: amylose exo-1,4-glucopentaosidase [(aDGlcp)4 1,4 aDGlcp 1,4 aDGlcp 1,4 aDGlcp H2O
EC 3.2.1.-: palatin a-1,6-glucosidase [aDGlcp 1,6 DFruf] H2O
EC 3.2.1.-: cyclic maltosyl-maltose a-1,6-glucosidase aDGlcp 1,4 aDGlcp 1,6 aDGlcp 1,4 aDGlcp(cyclic) H2O
EC 2.4.1.7: sucrose phosphorylase [aDGlcp 1,2 bDFruf] aPi
EC 2.4.1.329: sucrose 6'-phosphate phosphorylase [aDGlcp 1,2 bDFruf_6P] aPi
EC 2.4.1.352: a-glucosyl-glycerate phosphorylase [aDGlcp 1,X glycerate] aPi
EC 2.4.1.359: a-glucosyl-glycerol phosphorylase [aDGlcp 1,X glycerol] aPi
EC 2.4.99.16: starch phosphorylase [aDGlcp 1,4 aDGlcp 1,4 aDGlcp 1,4 aDGlcp aPi
EC 2.4.1.-: a-glucoside phosphorylase [aDGlcp 1,X alcohol aPi
EC 2.4.1.4: amylosucrase [aDGlcp 1,4 aDGlcp 1,4 aDGlcp a-1,2-bDFruf]
EC 2.4.1.18: 1,4-a-glucan branching enzyme aDGlcp 1,4 aDGlcp 1,6 aDGlcp 1,4 aDGlcp a-1,4-aDGlcp
EC 2.4.1.19: cyclomaltodextrin glucanotransferase aDGlcp 1,4 aDGlcp 1,4 aDGlcp 1,4 aDGlcp(cyclic) a-1,4-aDGlcp
EC 2.4.1.25: 4-a-glucanotransferase aDGlcp 1,4 aDGlcp 1,4 aDGlcp 1,4 aDGlcp a-1,4-aDGlcp
EC 2.4.1.161: oligosaccharide 4-a-D-glucosyltransferase [aDGlcp 1,4 aDGlcp 1,4 aDGlcp a-1,4-aDGlcp
EC 2.4.1.-: a-glucosyltransferase [aDGlcp 1,X hydroquinone a-1,4-DGlcp]
EC 2.4.1.-: a-1,6-maltooligosyltransferase aDGlcp 1,4 aDGlcp 1,6 aDGlcp 1,4 aDGlcp(cyclic) a-1,4-aDGlcp
EC 2.4.1.-: acarviosyltransferase myo-inositol X,4 aDQuip_4N 1,4 aDGlcp 1,X alcohol a-1,4-aDGlcp
EC 2.4.1.-: a-maltosyltransferase [aDGlcp 1,4 aDGlcp 1,4 aDGlcp 1,4 aDGlcp a-1,4-aDGlcp
EC 2.4.1.-: sucrose a-transglucosidase [aDGlcp 1,X alcohol a-1,2-bDFruf]
EC 5.4.99.11: isomaltulose synthase [aDGlcp 1,6 DFruf] a-1,2-DbFruf]
EC 5.4.99.15: malto-oligosyltrehalose synthase aDGlcp 1,4 aDGlcp 1,1 aDGlcp] a-1,4-aDGlcp
EC 5.4.99.16: trehalose synthase / maltose glucosylmutase [aDGlcp 1,1 aDGlcp] a-1,4-DGlcp]
EC 3.2.1.-: maltose a-1,4-glucosidase [aDGlcp 1,4 DGlcp] H2O
EC 3.2.1.-: acarbose a-1,4-glucosidase aDQuip_4N 1,4 aDGlcp 1,4 DGlcp] H2O
Characterized enzymes:
pullulanase (ApuA;Pul-Dm;Desmu_0653), EC 3.2.1.41 - Desulfurococcus mucosus DSM 2162; GenBank AAG31033.1; UniProt E8R8Y5, Q9HHB0; subfamily 20
α-amylase (AmyH), EC 3.2.1.1 - Haloarcula hispanica DSM 4426; GenBank CAI64586.1; UniProt Q4A3E0; subfamily 43
α-amylase (MalA), EC 3.2.1.1 - Haloarcula japonica TR-1; GenBank BAM75337.1; UniProt L8B068; subfamily 49
α-amylase (Amy2; G3A49_11660), EC 3.2.1.1 - Haloferax alexandrinus wsp1; GenBank QIB80089.1; UniProt A0A6C0V1X1; subfamily 49
α-cyclomaltodextrin glucanotransferase (Cgt), EC 2.4.1.19 - Haloferax mediterranei; GenBank CAI46245.1; UniProt Q53I75; subfamily 2
maltooligosyltrehalose trehalohydrolase (TreZ; MTH; MhMTH), EC 3.2.1.141 - Metallosphaera hakonensis JCM 8857; GenBank AAR18372.1; UniProt Q6SZP6; subfamily 10
maltooligosyltrehalose synthase (TreY; MTS; MhMTS), EC 5.4.99.15 - Metallosphaera hakonensis JCM 8857; GenBank AAR18371.1; UniProt Q6SZP7; subfamily 26
maltotriose-forming α-amylase, EC 3.2.1.1, 3.2.1.116 - Natronococcus sp. Ah-36; GenBank BAA05516.1; UniProt Q60224; subfamily 43
trehalose synthase (PTO0069), EC 5.4.99.16 - Picrophilus torridus DSM 9790; GenBank AAT42654.1; UniProt Q6L2Z7; subfamily 16
α-amylase (Pcal_0222), EC 3.2.1.1 - Pyrobaculum calidifontis JCM 11548; GenBank ABO07659.1; UniProt A3MSP2
α-amylase / cyclomaltodextrinase (PFTA; PF1939) (Amy13), EC 3.2.1.1, 3.2.1.54 - Pyrococcus furiosus DSM 3638; GenBank AAL82063.1; UniProt Q8TZP8; PDB 4AEF; subfamily 20
β-cyclodextrin glucanotransferase (PfCgt;PF0478;PF0478*), EC 2.4.1.19 - Pyrococcus furiosus DSM 3638; GenBank ABA33720.1; UniProt Q3HUR2, Q8U3I8; subfamily 2
α-amylase (AmyA; PFA; PfAmy; PF0477), EC 3.2.1.1 - Pyrococcus furiosus DSM 3638; GenBank AAL80601.1; UniProt O08452, Q8U3I9; subfamily 7
α-amylase (AmyA), EC 3.2.1.1 - Pyrococcus woesei; GenBank AAD54338.1; UniProt Q7LYT7, Q9P9L0; PDB 1MWO, 1MXD, 1MXG; subfamily 7
glycogen debranching enzyme (TreX), EC 3.2.1.68, 2.4.1.25 - Saccharolobus shibatae B12; GenBank AAM81590.1; UniProt Q8NKQ3; subfamily 11
maltooligosyltrehalose synthase (SsTDFE; TreY; J5U23_02247), EC 5.4.99.15 - Saccharolobus shibatae B12; GenBank AAM81591.1; UniProt A0A8F5BQD2, Q7LYV2, Q9UWN8; PDB 5ZCR; subfamily 26
maltooligosyl trehalose trehalohydrolase (SsTFE ; TreZ; J5U23_02244), EC 3.2.1.141 - Saccharolobus shibatae B12; GenBank AAM81589.1; UniProt A0A8F5BQ19, Q7LYV3, Q9UWN9; subfamily 10
α-amylase / maltooligosyltrehalose trehalohydrolase (GTHase), EC 3.2.1.1, 3.2.1.141 - Saccharolobus solfataricus KM1; GenBank AAR46454.1; UniProt Q55088; PDB 1EH9, 1EHA, 3VGB, 3VGD, 3VGE, 3VGF, 3VGG, 3VGH; subfamily 10
glycosyltrehalose-producing enzyme, EC 5.4.99.15 - Saccharolobus solfataricus KM1; GenBank BAA11008.1; UniProt Q55262; subfamily 26
maltooligosyltrehalose synthase (TreY;SSO2095), EC 5.4.99.15 - Saccharolobus solfataricus P2; GenBank AAK42274.1; UniProt P95869, Q7LX98; subfamily 26
maltooligosyltrehalose trehalohydrolase (TreZ; MTHase; SSO2093; c06020), EC 3.2.1.141 - Saccharolobus solfataricus P2; GenBank AAK42272.1; UniProt P95867; subfamily 10
isoamylase / 4-α-glucanotransferase (TreX;SSO2094;GlgX;ORF-c06_004;c06021), EC 3.2.1.68, 2.4.1.25 - Saccharolobus solfataricus P2; GenBank AAK42273.1; UniProt P95868, Q7LX99; PDB 2VNC, 2VR5, 2VUY, 7EAV; subfamily 11
maltogenic α-amylase / cyclomaltodextrinase (MA;SmMA;Smar_0613), EC 3.2.1.54, 3.2.1.133 - Staphylothermus marinus F1; GenBank ABN69720.1; UniProt A3DM60; PDB 4AEE; subfamily 20
α-amylase/maltooligosyltrehalose trehalohydrolase (TreZ), EC 3.2.1.1, 3.2.1.141 - Sulfolobus acidocaldarius; GenBank BAA11011.1; UniProt Q53641; subfamily 10
maltooligosyltrehalose synthase (TreY;MTSase), EC 5.4.99.15 - Sulfolobus acidocaldarius; GenBank BAA11009.1; UniProt Q53688; PDB 1IV8; subfamily 26
isoamylase (TreX), EC 3.2.1.68 - Sulfolobus acidocaldarius ATCC33909; GenBank BAA11864.1; UniProt O05152; subfamily 11
pullulanase type III (PulhA;Pul-Ta), EC 3.2.1.41 - Thermococcus aggregans; GenBank CAB94218.1; UniProt Q9P9A0; subfamily 20
cyclomaltodextrinase (CD;TcCD;CL1_0884), EC 3.2.1.54 - Thermococcus cleftensis; GenBank AFL95089.1; UniProt I3ZTQ5; subfamily 20
α-amylase (TeAmy; TEU_02420), EC 3.2.1.1 - Thermococcus eurythermalis A501; GenBank AIU69287.1; UniProt A0A097QS36; subfamily 7
α-amylase (Amy), EC 3.2.1.1 - Thermococcus hydrothermalis AL662; GenBank AAC97877.1; UniProt O93647, O93648; subfamily 7
β-cyclodextrin glucanotransferase (Cgt;TK-cgt;TK2172), EC 2.4.1.19 - Thermococcus kodakarensis KOD1; GenBank BAB78538.1; UniProt Q8X268; subfamily 2
cyclodextrinase (CDase-Tk;TK1770), EC 3.2.1.54 - Thermococcus kodakarensis KOD1; GenBank BAD85959.1; UniProt Q5JJ59; subfamily 20
amylopullulanase / pullulanase type III (Pul-Tk;TK-PUL;TK0977), EC 3.2.1.1, 3.2.1.41 - Thermococcus kodakarensis KOD1; GenBank BAD85166.1; UniProt Q5JID9; PDB 5OT1; subfamily 20
α-amylase (ApkA;TK1884), EC 3.2.1.1 - Thermococcus kodakarensis KOD1; GenBank BAA21130.1; UniProt O33476, Q5JER7; subfamily 7
cyclomaltodextrinase (Tocd;TON_1796), EC 3.2.1.54 - Thermococcus onnurineus NA1; GenBank ACJ17286.1; UniProt B6YV58; subfamily 20
α-amylase (TO_Amyl;TON_1660), EC 3.2.1.1 - Thermococcus onnurineus NA1; GenBank ABA26948.1; UniProt B6YUG5, Q2QC88; subfamily 7
α-amylase (BD5031), EC 3.2.1.1 - Thermococcus sp. AEPII 1a; GenBank AAM48113.1; UniProt Q8NKR4; subfamily 7
α-cyclodextrin glucanotransferase (CgtA), EC 2.4.1.19 - Thermococcus sp. B1001; GenBank BAA88217.1; UniProt Q9UWN2; subfamily 2
cyclomaltodextrinase (CdnA), EC 3.2.1.54, 3.2.1.133 - Thermococcus sp. B1001; GenBank BAB18100.1; UniProt Q9HHC8; subfamily 20
α-amylase (BD5064), EC 3.2.1.1 - Thermococcus sp. GU5L5; GenBank AAM48112.1; UniProt Q8NKR5; subfamily 7
α-amylase (THJA), EC 3.2.1.1 - Thermococcus sp. HJ21; GenBank ABU98335.1; UniProt B4X9V8; subfamily 7
α-amylase, EC 3.2.1.1 - Thermococcus sp. Rt3; GenBank AAB87860.1; UniProt O50200; subfamily 7
α-amylase (Amy), EC 3.2.1.1 - Thermococcus thioreducens; GenBank AAT11125.1; UniProt Q66SB4; subfamily 7
maltogenic α-amylase / cyclomaltodextrinase (TfMA;Tpen_1458), EC 3.2.1.54, 3.2.1.133 - Thermofilum pendens Hrk 5; GenBank ABL78855.1; UniProt A1S075; subfamily 20
maltogenic α-amylase (TpMA;TVG0226058), EC 3.2.1.133 - Thermoplasma volcanium GSS1; GenBank BAB59359.1; UniProt Q97C86; subfamily 20
acarbose resistant α-amylase (AcbE; ACPL_3683), EC 3.2.1.1 - Actinoplanes sp. SE50/110; GenBank AEV84578.1; UniProt G8SLW4, Q27GR6, Q9K5L6
acarviosyltransferase (AcbD; ACPL_3684), EC 2.4.1.- - Actinoplanes sp. SE50/110; GenBank CAC02971.1; UniProt Q27GR5, Q9K5L5; subfamily 2
trehalose synthase (TreS), EC 5.4.99.16 - Actinoplanes sp. SN223/29; GenBank ABV26719.1; UniProt A8QX00; subfamily 16
malto-oligosyltrehalose synthase (TreY), EC 5.4.99.15 - Actinoplanes sp. SN223/29; GenBank ABV26725.1; UniProt A8QX07; subfamily 26
maltooligosyltrehalose trehalohydrolase (TreZ), EC 3.2.1.141 - Actinoplanes sp. SN223/29; GenBank ABV26726.1; UniProt A8QX08; subfamily 10
α-amylase, EC 3.2.1.1 - Aeromonas hydrophila JMP636; GenBank AAA21936.1; UniProt P22630; subfamily 27
α-amylase (AmyA), EC 3.2.1.1 - Aeromonas hydrophila MCC-1; GenBank AAA21016.1; UniProt P41131; subfamily 32
maltogenic α-amylase (EUR_01860), EC 3.2.1.133 - Agathobacter rectalis DSM 17629; GenBank CBK89424.1; UniProt A0ABF7PGY3, D6E1Y4; PDB 7JJN; subfamily 36
multidomain α-amylase (EUR_21100) (cell-wall anchored) (Amy13K), EC 3.2.1.1 - Agathobacter rectalis DSM 17629; GenBank CBK91127.1; UniProt A0ABF7PGZ5, D6DYI9; subfamily 41
amylase-pullulanase (Amy;Aaci_2874), EC 3.2.1.1, 3.2.1.41 - Alicyclobacillus acidocaldarius subsp. acidocaldarius DSM 446; GenBank ACV59878.1; UniProt C8WUR2, Q06307; subfamily 39
cyclomaltodextrinase (CdaA;Aaci_2869), EC 3.2.1.54 - Alicyclobacillus acidocaldarius subsp. acidocaldarius DSM 446; GenBank ACV59873.1; UniProt C8WUQ7, Q9WX32; subfamily 20
α-amylase (AliC), EC 3.2.1.1 - Alicyclobacillus sp. 18711; GenBank AWX66236.1; UniProt A0A3P8MUS3; PDB 6GXV, 6GYA; subfamily 5
α-amylase (AmyA4), EC 3.2.1.1 - Alicyclobacillus sp. A4 / CGMCC 3147; GenBank ADZ99363.1; UniProt F2VRZ2; subfamily 39
α-amylase (AmySL3; Amy), EC 3.2.1.1 - Alkalibacterium sp. SL3; GenBank QBL14388.1; subfamily 5
α-glucosidase (Amy112) (partial), EC 3.2.1.3 - Alkalihalophilus pseudofirmus 703; GenBank AQS95354.1; UniProt A0A1S6JYL1; subfamily 31
α-amylase (Amy703;Amy), EC 3.2.1.1 - Alkalihalophilus pseudofirmus 703; GenBank AGT54942.1; UniProt A0A023I4U3; PDB 8JNX; subfamily 20
α-amylase (Amy1;AmyA;AmyB), EC 3.2.1.1 - Alkalimonas amylolytica N10; GenBank AAQ01675.1; UniProt A0A1H4DB11, Q6WUB6; PDB 8XC9; subfamily 5
glucosylglycerate phosphorylase (MSGGaP;Mesil_0665), EC 2.4.1.352 - Allomeiothermus silvanus DSM 9946; GenBank ADH62582.1; UniProt D7BAR0; subfamily 18
α-amylase (AmySTU), EC 3.2.1.1 - Alteromonas macleodii B7; GenBank AGT20491.1; UniProt V9P2Q6; subfamily 27
amylosucrase (Amas), EC 2.4.1.4 - Alteromonas macleodii KCTC 2957; GenBank BAG82876.1; UniProt B6F2H1; subfamily 4
pullulanase (PulAg), EC 3.2.1.41 - Anaerobranca gottschalkii; GenBank AAS47565.1; UniProt Q6QHE9; subfamily 14
β-cyclodextrin glycosyltransferase (CGTase), EC 2.4.1.19 - Anaerobranca gottschalkii; GenBank CAH61550.1; UniProt Q5ZEQ7; subfamily 2
α-amylase (AmyB), EC 3.2.1.1 - Anaerobranca gottschalkii; GenBank AAW32490.1; UniProt Q5I943; subfamily 45
α-amylase (AmyA), EC 3.2.1.1 - Anaerobranca gottschalkii; GenBank AAW32491.1; UniProt Q5I942; subfamily 36
1,4-α-glucan branching enzyme (GlgB), EC 2.4.1.18 - Anaerobranca gottschalkii; GenBank CAJ38414.1; UniProt Q3BJY5; subfamily 9
pullulanase, EC 3.2.1.41 - Anaerobranca horikoshii; GenBank AAP45012.1; UniProt Q6XQ00; subfamily 14
amylopullanase (ApuASK; C289_2785), EC 3.2.1.1, 3.2.1.41 - Anoxybacillus ayderensis SK3-4; GenBank EPZ37192.1; subfamily 39
cyclomaltodextrinase (Cda13;Amy98), EC 3.2.1.54 - URL Anoxybacillus flavithermus; GenBank AAX29991.1; UniProt Q5BLZ6; subfamily 20
α-amylase (AFA;AMY1048), EC 3.2.1.1 - Anoxybacillus flavithermus; GenBank CAL14744.1; subfamily 5
maltogenic α-amylase (ADTA), EC 3.2.1.133 - Anoxybacillus sp. DT3-1; GenBank AFI49456.1; UniProt I1VWI0; subfamily 45
α-amylase (AGXA), EC 3.2.1.1 - Anoxybacillus sp. GXS-BL; GenBank AEQ38578.1; UniProt G4Y5W9; subfamily 45
pullulanase type I (PulA), EC 3.2.1.41 - Anoxybacillus sp. LM18-11; GenBank AEW23439.1; UniProt K9L0H1; PDB 3WDH, 3WDI, 3WDJ; subfamily 14
α-amylase (ASKA), EC 3.2.1.1 - Anoxybacillus sp. SK3-4; GenBank AFI49455.1; UniProt I1VWH9; PDB 5A2A, 5A2B, 5A2C; subfamily 45
branching enzyme (GlgB; AaBE; Aq_722), EC 2.4.1.18 - Aquifex aeolicus VF5; GenBank AAC06895.1; UniProt O66936; subfamily 9
cyclic α-1,6-maltosyl-maltose hydrolase (CmmF), EC 3.2.1.- - Arthrobacter globiformis M6; GenBank BAI67607.1; UniProt D2YYE1; PDB 5ZXG, 6A0J, 6A0K, 6A0L; subfamily 20
6-α-maltosyltransferase (CmmA), EC 2.4.1.- - Arthrobacter globiformis M6; GenBank BAE79266.1; UniProt Q2L6M1
maltose α-glucosidase (CmmB), EC 3.2.1.20, 3.2.1.- - Arthrobacter globiformis M6; GenBank BAI67603.1; UniProt D2YYD7, Q2L6M0; PDB 8YIE, 8YIF; subfamily 30
malto-oligosyltrehalose synthase (MTSase;TreY), EC 5.4.99.15 - Arthrobacter ramosus S34; GenBank BAB40765.1; UniProt Q9AJN7; PDB 6LCU, 6LCV; subfamily 26
malto-oligosyltrehalose trehalohydrolase (MTHase;TreZ), EC 3.2.1.141 - Arthrobacter ramosus S34; GenBank BAB40766.1; UniProt Q9AJN6; subfamily 10
maltooligosyltrehalose synthase (TreY), EC 5.4.99.15 - Arthrobacter sp. Q36; GenBank BAA09667.1; UniProt Q44315, Q9LC79; subfamily 26
maltooligosyltrehalose trehalohydrolase (TreZ), EC 3.2.1.141 - Arthrobacter sp. Q36; GenBank AAE13738.1; UniProt Q44316; subfamily 10
maltotetraose-forming amylase (AhMFA), EC 3.2.1.60 - Atopomonas hussainii; GenBank WP_071870754.1
isomaltulose synthase (AZOG; Avin_08330), EC 5.4.99.11 - Azotobacter vinelandii DJ ATCC BAA-1303; GenBank ACO77078.1; UniProt C1DMP8; subfamily 31
α-amylase / cyclomaltodextrinase (Ika2; RJD24_19440), EC 3.2.1.1, 3.2.1.54 - Bacillaceae bacterium IKA-2; GenBank WNF36569.1; subfamily 20
pullulanase (PulB), EC 3.2.1.41 - Bacillus acidopullulyticus; GenBank CAC60158.1; subfamily 14
pullulanase (PulA;BaPul13A) (Pul13A), EC 3.2.1.41 - Bacillus acidopullulyticus; GenBank CAC60156.1; PDB 2WAN; subfamily 14
α-amylase (Amy1;AmyQ;BAA), EC 3.2.1.1 - Bacillus amyloliquefaciens; GenBank AAA22191.1; UniProt P00692; PDB 3BH4; subfamily 5
α-amylase, EC 3.2.1.1 - Bacillus amyloliquefaciens ATCC 23842; GenBank ADE44086.1; UniProt D5KR60; subfamily 5
α-amylase (Amyj33), EC 3.2.1.1 - Bacillus amyloliquefaciens JJC33M; GenBank ANC55861.1; UniProt A0A1W5LCN3; subfamily 28
branching-enzyme (GlgB), EC 2.4.1.18 - Bacillus caldolyticus; GenBank CAA78440.1; UniProt P30537; subfamily 9
oligo-α-1,6-glucosidase (MalL), EC 3.2.1.10 - Bacillus cereus ATCC 7064; GenBank CAA37583.1; UniProt P21332; PDB 1UOK; subfamily 31
α-amylase (BCA), EC 3.2.1.1 - Bacillus cereus GUF8; GenBank ABY86223.1; UniProt B0LVG1; subfamily 5
type II pullulanase A (PulA), EC 3.2.1.41 - Bacillus cereus GXBC-3; GenBank AFP89962.1; UniProt J7H570; subfamily 14
type I pullulanase C (PulC), EC 3.2.1.41 - Bacillus cereus GXBC-3; GenBank AFP89964.1; UniProt J7H7V3; subfamily 14
type I pullulanase B (PulB), EC 3.2.1.41 - Bacillus cereus GXBC-3; GenBank AFP89963.1; UniProt J7H256; subfamily 14
pullulanase, EC 3.2.1.41 - Bacillus cereus OPF-0031; GenBank AFJ04510.1; UniProt R4I4I6; subfamily 14
branching enzyme, EC 2.4.1.18 - Bacillus cereus Q; GenBank BAE96028.1; UniProt Q1AQI6; subfamily 9
amylopullulanase, EC 3.2.1.41 - Bacillus deramificans; GenBank CAC60157.1; subfamily 14
pullulanase (BFLpu), EC 3.2.1.41 - Bacillus flavocaldarius KP1228; GenBank BAB18516.1; UniProt Q9F236; subfamily 20
oligo-α-1,6-glucosidase, EC 3.2.1.10 - Bacillus flavocaldarius KP1228; GenBank BAB18518.1; UniProt Q9F237; subfamily 23
α-amylase (Am-Lich), EC 3.2.1.1 - Bacillus licheniformis; GenBank AAE12380.1; subfamily 5
α-amylase, EC 3.2.1.1 - Bacillus licheniformis; GenBank AAE12379.1; subfamily 5
a/β-cyclodextrin glucanotransferase (CgtA), EC 2.4.1.19 - Bacillus licheniformis; GenBank CAA33763.1; UniProt P14014; subfamily 2
maltogenic α-amylase (BLMA) (frameshift), EC 3.2.1.133 - Bacillus licheniformis; GenBank CAA47612.1; UniProt Q04977; subfamily 20
α-amylase (AmyL), EC 3.2.1.1 - Bacillus licheniformis 44MB82/G; GenBank AGR34077.1; UniProt Q208A7; subfamily 5
α-amylase (AmyA;AmyL;AmyS;BLA), EC 3.2.1.1 - Bacillus licheniformis 584 / ATCC 27811; GenBank AAA22226.1; UniProt P06278, Q208A7, Q6GWE2; PDB 1BLI, 1BPL, 1OB0, 1VJS; subfamily 5
amylase (BliAmy), EC 3.2.1.1 - Bacillus licheniformis ATCC 9945a; GenBank AEM05860.1; UniProt I3P686; PDB 6TOY, 6TOZ, 6TP0, 6TP1, 6TP2; subfamily 5
α-amylase (AmyL), EC 3.2.1.1 - Bacillus licheniformis B0204; GenBank ABD66592.1; UniProt Q208A7; subfamily 5
α-amylase (thermostable), EC 3.2.1.1 - Bacillus licheniformis CICC 10181; GenBank ACN88150.1; UniProt C0LZX2; subfamily 5
trehalose-6-P hydrolase (TreA;BlTreA;BLi00797;BL03069), EC 3.2.1.93 - Bacillus licheniformis DSM 13 = ATCC 14580; GenBank AAU39732.1; UniProt Q65MI2; PDB 5BRP, 5BRQ; subfamily 29
α-amylase (Amy; AmyBl; BLi00656; BL00499), EC 3.2.1.1 - Bacillus licheniformis DSM 13 = ATCC 14580; GenBank AAU39594.1; UniProt Q65MX0; subfamily 5
α-amylase (AmyB), EC 3.2.1.1 - Bacillus licheniformis MD1; GenBank CAH10338.1; UniProt P06278, Q6GWE2; subfamily 5
α-amylase, EC 3.2.1.1 - Bacillus licheniformis NCIB8061; GenBank AAE12384.1; subfamily 5
α-amylase (AmyN), EC 3.2.1.1 - Bacillus licheniformis NH1; GenBank ABL75259.1; UniProt A1YR25; subfamily 5
α-amylase (AmyBm; BMMGA3_04345), EC 3.2.1.1 - Bacillus methanolicus MGA3; GenBank AIE59309.1; UniProt I3E7L2; subfamily 45
β-cyclodextrin glucanotransferase (Cgt), EC 2.4.1.19 - Bacillus ohbensis C-1400; GenBank BAA14289.2; UniProt P27036; subfamily 2
α-amylase (AmyL;BaLi_c07450), EC 3.2.1.1 - Bacillus paralicheniformis ATCC 9945a; GenBank AGN35141.1; subfamily 5
cyclomaltodextrinase (CDI5;BspCMD), EC 3.2.1.54 - Bacillus sp. (in: firmicutes); GenBank AAA92925.1; UniProt Q59226; PDB 1EA9; subfamily 20
β-cyclodextrin glucanotransferase (Cgt), EC 2.4.1.19 - Bacillus sp. (in: firmicutes) 17-1; GenBank AAA22310.1; UniProt P30921; subfamily 2
α-amylase (BAA), EC 3.2.1.1 - Bacillus sp. (in: firmicutes) 195; GenBank BAA22082.1; UniProt O24781; subfamily 32
β-cyclodextrin glucanotransferase (Cgt), EC 2.4.1.19 - Bacillus sp. (in: firmicutes) 38-2; GenBank AAA22309.1; UniProt P09121; subfamily 2
cyclodextrinase, EC 3.2.1.54 - Bacillus sp. (in: firmicutes) A2-5A; GenBank BAA31576.1; UniProt O82982; subfamily 20
β-cyclodextrin glucanotransferase (Cgt), EC 2.4.1.19 - Bacillus sp. (in: firmicutes) A2-5A; GenBank BAA31539.1; UniProt O82984; subfamily 2
α-glucosidase with high transglucosylation activity (BspAG13_31A), EC 3.2.1.20 - Bacillus sp. (in: firmicutes) AHU2216; GenBank BBB94188.1; UniProt A0A2Z5WH92; PDB 5ZCB, 5ZCC, 5ZCD, 5ZCE, 8IBK, 8IDS; subfamily 31
maltohexaose-forming amylase (G6-amylase), EC 3.2.1.98 - Bacillus sp. (in: firmicutes) H-167; GenBank CAA39096.1; UniProt Q45574; subfamily 19
alkaline α-amylase (AmyK), EC 3.2.1.1 - Bacillus sp. (in: firmicutes) KSM-1378; GenBank AAR68734.1; UniProt O82839; PDB 2DIE; subfamily 5
alkaline amylase-pullulanase, EC 3.2.1.1 - Bacillus sp. (in: firmicutes) KSM-1378; GenBank AAS36537.1; UniProt P70983; subfamily 41
α-glucosidase, EC 3.2.1.20 - Bacillus sp. (in: firmicutes) SAM1606; GenBank CAA54266.1; UniProt Q45517; subfamily 31
β-cyclodextrin glucanotransferase (CgT) (partial), EC 2.4.1.19 - Bacillus sp. (in: firmicutes) T1; GenBank UBS25994.1; subfamily 2
β-cyclodextrin glucanotransferase (Cgt), EC 2.4.1.19 - Bacillus sp. 1-1 P31746 2
β-cyclodextrin glucanotransferase (Cgt), EC 2.4.1.19 - Bacillus sp. 1011; GenBank AAA22308.1; UniProt P05618; PDB 1D7F, 1DED, 1I75, 1PAM, 1UKQ, 1UKS, 1UKT, 1V3J, 1V3K, 1V3L, 1V3M; subfamily 2
β-cyclodextrin glucanotransferase (Cgt), EC 2.4.1.19 - Bacillus sp. 20RF; GenBank AEL33336.1; UniProt G0ZI10; subfamily 2
maltohexaose-forming amylase, EC 3.2.1.98 - Bacillus sp. 707; GenBank AAA22231.1; UniProt P19571; PDB 1WP6, 1WPC, 2D3L, 2D3N; subfamily 5
β-cyclodextrin glucanotransferase (Cgt), EC 2.4.1.19 - Bacillus sp. 8SB; GenBank AEL33337.1; UniProt G0ZI11; subfamily 2
α-amylase (AmyL), EC 3.2.1.1 - Bacillus sp. AAH-31; GenBank BAN63122.1; UniProt S6BGD1; subfamily 20
isoamylase / pullulanase type I (BsIam; PulA1), EC 3.2.1.41, 3.2.1.68 - Bacillus sp. CICIM 263; GenBank AGA03915.1; UniProt L0C9D3; subfamily 14
α-glucosidase, EC 3.2.1.20 - Bacillus sp. DG0303; GenBank AAF71997.1; UniProt Q9L872; subfamily 29
oligo-α-1,6-glucosidase, EC 3.2.1.10 - Bacillus sp. F5; GenBank BAA00534.1; UniProt P29093; subfamily 31
g-cyclomaltdextrin glucanotransferase (CgtS), EC 2.4.1.19 - Bacillus sp. G-825-6; GenBank BAE87038.1; UniProt Q25CB6; subfamily 2
β-cyclodextrin glucanotransferase, EC 2.4.1.19 - Bacillus sp. G1-2004; GenBank AAV38118.2; UniProt Q5U9V9; subfamily 2
β-cyclodextrin glucanotransferase (Cgt), EC 2.4.1.19 - Bacillus sp. I-5; GenBank AAR32682.1; UniProt Q6S3E3; subfamily 2
maltopentaose-producing α-amylase (Amy204), EC 3.2.1.- - Bacillus sp. JAMB-204; GenBank BAF03567.1; UniProt Q0KKZ7; subfamily 5
β-cyclodextrin glucanotransferase, EC 2.4.1.19 - Bacillus sp. KC201; GenBank BAA02380.1; UniProt Q59239; subfamily 2
α-amylase (PRK09441) (fragment), EC 3.2.1.1 - Bacillus sp. KR-8104; GenBank AAW29920.1; UniProt Q5MB94; subfamily 5
α-amylase (Kra2;PKA), EC 3.2.1.1 - Bacillus sp. KR8104; GenBank ACD93218.3; UniProt B3GQD0; PDB 3DC0; subfamily 28
neopullulanase, EC 3.2.1.135 - Bacillus sp. KSM-1876; GenBank BAA02521.1; UniProt Q57482; subfamily 20
α-amylase (AmyK38), EC 3.2.1.1 - Bacillus sp. KSM-K38; GenBank CAC39917.1; UniProt Q93I48; PDB 1UD2, 1UD3, 1UD4, 1UD5, 1UD6, 1UD8, 9FZ3; subfamily 5
branching enzyme (GlgB), EC 2.4.1.18 - Bacillus sp. NBRC 15313 / Bacillus caldolyticus IFO15313; GenBank BAF75930.1; UniProt A7M6K5; subfamily 9
β-cyclodextrin glucanotransferase (Cgt), EC 2.4.1.19 - Bacillus sp. NR5 UPM; GenBank ADY17981.1; UniProt F1DPT1; subfamily 2
α-amylase (Amy), EC 3.2.1.1 - Bacillus sp. TS-23; GenBank AAA63900.1; UniProt Q59222; subfamily 5
β-cyclodextrin glucanotransferase, EC 2.4.1.19 - Bacillus sp. TS1-1; GenBank AAV38117.1; UniProt Q5U9W0; subfamily 2
maltogenic amylase (MAUS149), EC 3.2.1.133 - Bacillus sp. US149; GenBank CAL64396.1; UniProt A7DWA8; subfamily 20
α-amylase (BMW-amylase), EC 3.2.1.1 - Bacillus sp. WHO; GenBank ABU54057.1; UniProt A7U965; subfamily 36
maltogenic α-amylase, EC 3.2.1.133 - Bacillus sp. WPD616; GenBank AAX85453.1; UniProt Q52PU5; subfamily 20
α-amylase (AmyF), EC 3.2.1.1 - Bacillus sp. WS06; GenBank AAX84031.1; UniProt Q4Z8Q4; subfamily 36
amylase-pullulanase (AapT), EC 3.2.1.1, 3.2.1.41 - Bacillus sp. XAL601; GenBank BAA05832.1; UniProt Q45643; subfamily 39
α-amylase (Amy;BYXA), EC 3.2.1.1 - Bacillus sp. YX / YX-1; GenBank ABW87262.1; UniProt A9YDD9; subfamily 5
oligosaccharide-producing multifunctional amylase (OPMA-N), EC 3.2.1.135 - Bacillus sp. ZW2531-1; GenBank ABY71030.1; UniProt B0FZ47; subfamily 20
α-amylase, EC 3.2.1.1 - Bacillus subtilis 2633; GenBank CAA30643.1; UniProt Q45520; PDB 1BAG, 1UA7; subfamily 28
α-amylase (Amy28), EC 3.2.1.1 - Bacillus subtilis A28; GenBank AFQ31615.1; UniProt J9QPI9; subfamily 28
α-amylase (AmyE), EC 3.2.1.1 - Bacillus subtilis BF7658; GenBank ACK37366.1; UniProt B8Y1H0; subfamily 28
α-amylase (Amy7C;Amy7D) (fragment), EC 3.2.1.1 - Bacillus subtilis CN7; GenBank AFC90847.1; UniProt H9B4I9; subfamily 28
α-amylase, EC 3.2.1.1 - Bacillus subtilis HA401; GenBank AAT01440.1; UniProt Q6PMJ3; subfamily 28
oligo-α-1,6-glucosidase, EC 3.2.1.10 - Bacillus subtilis HB002; GenBank AAG23399.1; UniProt Q9F4G4; subfamily 31
α-amylase (AmyE), EC 3.2.1.1 - Bacillus subtilis KCC103; GenBank ABW34932.1; UniProt A8VWC5; subfamily 28
α-amylase, EC 3.2.1.1 - Bacillus subtilis natto IAM1212; GenBank AAA22194.1; UniProt Q45516; subfamily 28
α-amylase (AmyE; AmyA; AmyBs; BSU03040), EC 3.2.1.1 - Bacillus subtilis subsp. subtilis str. 168; GenBank BAA08938.1; UniProt P00691; subfamily 28
α-1,6-glucosidase (MalL;YvdL;BSU34560), EC 3.2.1.10 - Bacillus subtilis subsp. subtilis str. 168; GenBank CAB15461.1; UniProt A0A6M4JPF4, O06994; PDB 4M56, 4M8U, 4MAZ, 4MB1, 5WCZ, 7LV6; subfamily 31
maltogenic α-amylase / neopullulanase (YvdF;BSU34620), EC 3.2.1.133 - Bacillus subtilis subsp. subtilis str. 168; GenBank CAB08035.1; UniProt A0A6M4JPH5, O06988; subfamily 20
pullulanase type I / glycogen-debranching enzyme (AmyX;BSU29930), EC 3.2.1.41 - Bacillus subtilis subsp. subtilis str. 168; GenBank AAC00283.1; UniProt A0A6M4JN50, C0SPA0, O34587; PDB 2E8Y, 2E8Z, 2E9B; subfamily 14
trehalose-6-phosphate hydrolase (TreA;BSU07810), EC 3.2.1.93 - Bacillus subtilis subsp. subtilis str. 168; GenBank CAB12610.1; UniProt A0A6M3Z8J1, P39795; subfamily 29
α-amylase (Amy), EC 3.2.1.1 - Bacillus subtilis SUH4-2; GenBank AAF14358.1; UniProt A8W7J1, Q9R9H7; subfamily 28
maltogenic amylase (BbmA), EC 3.2.1.133 - Bacillus subtilis SUH4-2; GenBank AAF23874.1; UniProt Q9R9H8; subfamily 20
α-amylase, EC 3.2.1.1 - Bacillus subtilis X-23; GenBank BAA31528.1; UniProt O82953; subfamily 28
α-amylase, EC 3.2.1.1 - Bacillus subtilis XL8; GenBank QBC17803.1; UniProt A0A411J1E3; subfamily 28
maltogenic amylase (BTMA), EC 3.2.1.133 - Bacillus thermoalkalophilus ET2; GenBank AAT94159.1; UniProt Q68KL3; subfamily 20
α-glucosidase activity on pNP-α-D-maltopyranoside (BcellWH2_05530;BACWH2_5225; TvaII), EC 3.2.1.20 - Bacteroides cellulosilyticus WH2; GenBank ALJ62728.1; UniProt A0A0P0GJC2; subfamily 38
α-amylase / neopullulanase (BoSusG; BoGH13A; BoGH13ASus; Bovatus_03803), EC 3.2.1.1, 3.2.1.135 - Bacteroides ovatus ATCC 8483; GenBank ALJ48408.1; UniProt A7M087; PDB 8DGE, 8DL1, 8DL2; subfamily 47
neopullulanase (BoSusA; BoGH13BSus; Bovatus_03809), EC 3.2.1.135 - Bacteroides ovatus ATCC 8483; GenBank ALJ48414.1; subfamily 46
neopullulanase (SusA; BT3704; BT_3704), EC 3.2.1.135 - Bacteroides thetaiotaomicron VPI-5482; GenBank AAO78809.1; UniProt P71093, Q8A1G0; PDB 9FYZ; subfamily 46
α-amylase / neopullulanase (SusG; BtSusG; BT3698; BT_3698) (outer membrane), EC 3.2.1.1, 3.2.1.135 - Bacteroides thetaiotaomicron VPI-5482; GenBank AAO78803.1; UniProt Q45772, Q8A1G3; PDB 3K8K, 3K8L, 3K8M, 6BS6, 9FZ0; subfamily 36
pullulanase (PulI; BT1663; BT_1663), EC 3.2.1.41 - Bacteroides thetaiotaomicron VPI-5482; GenBank AAO76770.1; UniProt P71095, Q8A762; subfamily 14
branching enzyme (GlgB), EC 2.4.1.18 - Bergeriella denitrificans; GenBank AAF04747.1; UniProt Q9RQI5; subfamily 9
α-glucosidase (CG400_06090), EC 3.2.1.20 - Bifidobacteriaceae bacterium NR017; GenBank RFT33048.1; UniProt A0A3E2CLU2; subfamily 44
α-glucosidase (AglB;AglA;BAD_0452), EC 3.2.1.20 - Bifidobacterium adolescentis ATCC 15703; GenBank AAL05573.1; UniProt A1A0K0, Q93CA0; subfamily 30
sucrose phosphorylase (SucP; SP; BaSP; BiSP), EC 2.4.1.7 - Bifidobacterium adolescentis DSM 20083; GenBank AAO33821.1; UniProt A0ZZH6, Q84HQ2; PDB 1R7A, 2GDU, 2GDV, 5C8B, 5M9X, 5MAN, 5MB2, 6FME; subfamily 18
oligo α-glucosidase (AglA), EC 3.2.1.10 - Bifidobacterium adolescentis DSM 20083; GenBank AAK27723.1; UniProt Q9AF93; subfamily 31
α-amylase (AmyB), EC 3.2.1.1 - Bifidobacterium adolescentis INT-57; GenBank AAP69820.1; UniProt Q5JB42; subfamily 28
bifunctional amylopullulanase (PulA; CV760_04245), EC 3.2.1.1 - Bifidobacterium adolescentis P2P3; GenBank AZH71369.1; UniProt A0A087DSQ1, A0AAF0VGD1; subfamily 32
α-1,6-glucosidase 1 (Agl1; Bbr_1855), EC 3.2.1.10, 3.2.1.20 - Bifidobacterium breve UCC2003; GenBank ACM89182.1; UniProt C0JP82; subfamily 31
α-1,6-glucosidase 2 (Agl2; Bbr_0559), EC 3.2.1.10, 3.2.1.20 - Bifidobacterium breve UCC2003; GenBank ACM89183.1; UniProt C0JP83; subfamily 31
sucrose α-1,2-glucosidase (MelD; Bbr_1857), EC 3.2.1.48 - Bifidobacterium breve UCC2003; GenBank ABE96519.1; subfamily 30
α-glucosidase (Agl3; Bbr_0111), EC 3.2.1.20 - Bifidobacterium breve UCC2003; GenBank ABE94823.1; subfamily 30
bifunctional amylopullulanase (ApuB;Bbr_0123), EC 3.2.1.41 - Bifidobacterium breve UCC2003; GenBank AAY89038.1; UniProt F9Y041, Q0R5Z4; subfamily 14
sucrose phosphorylase (Spl;BL0536), EC 2.4.1.7 - Bifidobacterium longum NCC2705; GenBank AAN24362.1; UniProt Q8G6U7; subfamily 18
sucrose phosphorylase (SplP), EC 2.4.1.7 - Bifidobacterium longum SJ32; GenBank AAO84039.1; UniProt Q84BY1; subfamily 18
α-glucosidase (BLAG; BLLJ_0112), EC 3.2.1.20 - Bifidobacterium longum subsp. longum JCM 1217; GenBank BAJ65782.1; subfamily 30
sucrose phosphorylase (Spl; SP; SucP), EC 2.4.1.7 - Bifidobacterium longum subsp. longum JCM 1217; GenBank BAF62433.1; UniProt A5A8M5; subfamily 18
α-glucosidase 2 (Agl_2; BlAglA2; BLGA_19140), EC 3.2.1.10, 3.2.1.20 - URL URL Bifidobacterium longum subsp. longum JCM 7052; GenBank BBV24503.1; subfamily 31